MapMan bin: External stimuli response > gravity > sensing and signalling > signalling protein factor (LAZY)
Species: Lotus japonicus
Database: MapMan bin assignment (PLAZA 5.0)
Identifier: 26.3.1.2
Parent bin: External stimuli response > gravity > sensing and signalling

Genes assigned to this bin (6):
- Lj1g0014710
- Lj1g0015564
- Lj3g0022268
- Lj4g0017530
- Lj6g0001874
- LjContig00470g0014947
